Pathway: Inflammatory bowel disease - Vulpes vulpes (red fox)
KEGG pathway vvp05321
Organism: Vulpes vulpes (red fox) (Eukaryotes > Animals > Mammals > Carnivora)
Derived from the reference map by orthology, which does not show that the pathway is active here.
Class: Human Diseases > Immune disease

Inflammatory bowel disease (IBD), which includes Crohn disease (CD) and ulcerative colitis (UC), is characterized by chronic inflammation of the gastrointestinal tract due to environmental and genetic factors, infectious microbes, and the dysregulated immune system. Although many environmental factors (for example, geographic locations, smoking, etc.) affect the development of IBD, the most crucial might be the luminal (external) environment of the epithelial cells. There are pathogens that are found in increasing frequency in IBD. The microbial components such as flagellin, peptidoglycan, and lipopolysaccharide are recognized by receptors such as toll-like receptors (TLRs) and nucleotide-binding oligomerization domain (NOD) proteins, and also by antigen-presenting cells (APCs) in genetically susceptible host. The TLR recognition triggers the activation of NF-kappaB, leading to an inflammatory response. APC-expressed gene NOD2 has been associated with Crohn disease. In case of mutations of NOD2, negative regulation of IL-12 production is reduced with the stimulation of muramyl dipeptide (MDP), leading to CD. In addition, the APC mediates the differentiation of naive T cells into effector T cells (Th1, Th17, Th2) and natural killer T (NKT) cells. Th1 and Th17 cells produce high levels of IFN-gamma and IL-17, -22, respectively, both of which promote CD. In contrast, Th2 cells produce IL-4, -5, -10, which together with IL-13 from NKT induce UC.

Interactions and regulation (reference wiring, genes placed by orthology)
* Key: -> activation, -| inhibition, => induced expression, =| repressed expression, --- binding, -+- dissociation, ..> indirect effect, -/- lost interaction, ... state change.
* TLR5 -> NFKB1/RELA
* NFKB1/RELA => TNF
* TLR2 -> NFKB1/RELA
* TLR4 -> NFKB1/RELA
* IFNG -> IFNGR1/IFNGR2
* IFNGR1/IFNGR2 -> STAT1
* STAT1 => TBX21
* TBX21 -| IL4; IL5 (expression)
* TBX21 => IL12RB2
* IL12RB2 -> STAT4
* IL12RB2 => IL18R1/IL18RAP (indirect effect)
* STAT4 => IL2
* IL18R1/IL18RAP -> JUN; NFKB1/RELA (indirect effect)
* JUN => IFNG
* NFKB1/RELA => IFNG
* IL18 -> IL18R1/IL18RAP
* NFKB1/RELA => IL12A/IL12B
* IL12A/IL12B -> IL12RB2; IL12RB1
* IL12RB1 -> STAT4
* IL12RB1 => IL18R1/IL18RAP (indirect effect)
* TGFB1/TGFB2/TGFB3 -> SMAD2/SMAD3 (indirect effect)
* IL6 -> STAT3 (indirect effect)
* STAT3 => IL21
* IL21 -> IL21R
* IL21R -> STAT3
* STAT3 -> IL23R (indirect effect)
* IL23R -> STAT3
* STAT3 => RORC; RORA
* RORA => IL17A/IL17F; IL22
* RORC => IL17A/IL17F; IL22
* FOXP3 -| RORC
* IL23A -> IL23R; IL12RB1
* IL12RB1 -> STAT3
* IL4 -> IL4R; IL2RG
* IL2RG -> STAT6
* STAT6 => GATA3; IL10
* GATA3 => IL4 (indirect effect)
* GATA3 => IL5; IL13
* GATA3 -| IFNG (indirect effect)
* IL4R -> STAT6
* MAF => IL4
* NFATC1 => IL4
* TGFB1/TGFB2/TGFB3 -> FOXP3 (indirect effect)

Genes
* NFKB1 (112908352): nuclear factor NF-kappa-B p105 subunit isoform X1 [K02580]
* TNF (112913803): tumor necrosis factor [K03156]
* IL1A (112916648): interleukin 1 alpha [K04383]
* NFATC1 (112919341): nuclear factor of activated T-cells, cytoplasmic 1 isoform X1 [K04446]
* JUN (112926091): LOW QUALITY PROTEIN: transcription factor AP-1 [K04448]
* SMAD2 (112918856): mothers against decapentaplegic homolog 2 isoform X1 [K04500]
* IL1B (112916797): interleukin-1 beta [K04519]
* IFNG (112922237): interferon gamma [K04687]
* STAT3 (112910741): signal transducer and activator of transcription 3 [K04692]
* RELA (112924254): transcription factor p65 isoform X1 [K04735]
* IL12RB1 (112913171): interleukin-12 receptor subunit beta-1 [K05063]
* IL12RB2 (112907882): interleukin 12 receptor beta-2 [K05064]
* IL23R (112907908): interleukin 23 receptor [K05065]
* IL2RG (112907637): cytokine receptor common subunit gamma [K05070]
* IL4R (112929179): interleukin-4 receptor subunit alpha isoform X1 [K05071]
* IL21R (112929180): interleukin-21 receptor [K05075]
* IFNGR1 (112919471): interferon gamma receptor 1 [K05132]
* IFNGR2 (112909266): interferon gamma receptor 2 isoform X1 [K05133]
* IL18R1 (112915322): interleukin-18 receptor 1 [K05173]
* IL18RAP (112915321): interleukin-18 receptor accessory protein [K05174]
* IL6 (112915865): interleukin-6 [K05405]
* IL12A (112933314): interleukin-12 subunit alpha isoform X1 [K05406]
* IL12B (112928651): interleukin-12 subunit beta [K05425]
* IL23A (112922380): interleukin-23 subunit alpha [K05426]
* IL5 (112917083): interleukin 5 [K05428]
* IL2 (112933619): interleukin-2 [K05429]
* IL4 (112917033): interleukin 4 [K05430]
* IL21 (112933640): interleukin 21 [K05434]
* IL13 (112917155): interleukin 13 [K05435]
* IL10 (112910982): interleukin-10 [K05443]
* IL22 (112922235): interleukin 22 [K05445]
* IL18 (112925988): interleukin 18 [K05482]
* IL17A (112914235): interleukin 17A [K05489]
* IL17F (112914192): interleukin 17F [K05494]
* 112912663: HLA class II histocompatibility antigen, DQ alpha 2 chain-like [K06752]
* 112912664: SLA class II histocompatibility antigen, DQ haplotype C beta chain-like [K06752]
* 112913647: HLA class II histocompatibility antigen, DR alpha chain [K06752]
* 112913648: DLA class II histocompatibility antigen, DR-1 beta chain [K06752]
* 112913861: SLA class II histocompatibility antigen, DQ haplotype C beta chain-like [K06752]
* 112913864: HLA class II histocompatibility antigen, DO beta chain-like [K06752]
* 112913867: HLA class II histocompatibility antigen, DM beta chain [K06752]
* 112913868: HLA class II histocompatibility antigen, DM alpha chain isoform X1 [K06752]
* 112914136: LOW QUALITY PROTEIN: RLA class II histocompatibility antigen, DP alpha-1 chain-like [K06752]
* 112914199: HLA class II histocompatibility antigen, DO alpha chain [K06752]
* RORA (112922319): RAR-related orphan receptor alpha [K08532]
* RORC (112907718): RAR-related orphan receptor gamma [K08534]
* MAF (112910234): transcription factor Maf [K09035]
* TLR2 (112933419): toll-like receptor 2 [K10159]
* TLR4 (112923099): toll-like receptor 4 isoform X1 [K10160]
* FOXP3 (112907239): forkhead box P3 [K10163]
* NOD2 (112929606): nucleotide-binding oligomerization domain-containing protein 2 [K10165]
* TBX21 (112918124): T-box protein 21 [K10166]
* TLR5 (112912074): toll-like receptor 5 [K10168]
* STAT1 (112922923): signal transducer and activator of transcription 1-alpha/beta isoform X1 [K11220]
* STAT4 (112922921): signal transducer and activator of transcription 4 [K11222]
* STAT6 (112922359): signal transducer and activator of transcription 6 [K11225]
* TGFB1 (112928349): transforming growth factor beta-1 isoform X1 [K13375]
* TGFB2 (112914338): transforming growth factor beta-2 isoform X1 [K13376]
* TGFB3 (112927298): transforming growth factor beta-3 [K13377]
* GATA3 (112907534): GATA-binding protein 3 [K17895]
* SMAD3 (112929830): mothers against decapentaplegic homolog 3 [K23605]
